TCA cycle, glyoxylate bypass in Pseudooceanicola algae Lw-13e

Genome GCF_003590145.2 (Alphaproteobacteria); 1 of 2 orthologous groups present.

- AceB, Malate synthase (COG2225; EC 2.3.3.9): PSAL_RS13345 (WP_119841115.1, 716 aa)
  glyoxylate + acetyl-CoA + H2O = (S)-malate + CoA + H(+)
Not found in this genome: AceA (COG2224)
